Transport, Inner Membrane in Arcticibacter svalbardensis MN12 7
Subsystem of EMBL GEMs Arcticibacter svalbardensis MN12 7, a genome-scale metabolic model of Arcticibacter svalbardensis MN12 7. It holds 104 reactions and 31 genes.
The model file names no subsystems; reactions are grouped by the subsystem or pathway that their identifiers have in BiGG, VMH, KEGG or MetaCyc, so a group may be only a fragment of its pathway.

1. 1,2 diacylglycerol transport via flipping (periplasm to cytoplasm, n-C14:0) (12DGR140tipp)
   1,2-Diacyl-sn-glycerol (ditetradecanoyl, n-C14:0) [periplasm] → 1,2-Diacyl-sn-glycerol (ditetradecanoyl, n-C14:0) [cytosol]

2. 1,2 diacylglycerol transport via flipping (periplasm to cytoplasm, n-C14:1) (12DGR141tipp)
   1,2-Diacyl-sn-glycerol (ditetradec-7-enoyl, n-C14:1) [periplasm] → 1,2-Diacyl-sn-glycerol (ditetradec-7-enoyl, n-C14:1) [cytosol]

3. 1,2 diacylglycerol transport via flipping (periplasm to cytoplasm, n-C18:1) (12DGR181tipp)
   1,2-Diacyl-sn-glycerol (dioctadec-11-enoyl, n-C18:1) [periplasm] → 1,2-Diacyl-sn-glycerol (dioctadec-11-enoyl, n-C18:1) [cytosol]

4. 2-Acyl-sn-glycero-3-phosphoethanolamine (n-C14:1) transporter via facilitated diffusion (periplasm) (2AGPE141tipp)
   2-Acyl-sn-glycero-3-phosphoethanolamine (n-C14:1) [periplasm] → 2-Acyl-sn-glycero-3-phosphoethanolamine (n-C14:1) [cytosol]

5. 2DHGLCNkt tpp (2DHGLCNkt_tpp)
   H+ [periplasm] + 2-Dehydro-D-gluconate [periplasm] → H+ [cytosol] + 2-Dehydro-D-gluconate [cytosol]

6. 3OXOADPt LPAREN pp RPAREN (3OXOADPt_pp)
   H+ [periplasm] + 3-Oxoadipate [periplasm] ⇌ H+ [cytosol] + 3-Oxoadipate [cytosol]
   Genes: WP_016195812.1

7. 4 hydroxyphenylacetate transport in via proton symport periplasm (4HOXPACt2pp)
   H+ [periplasm] + 4-Hydroxyphenylacetate [periplasm] → H+ [cytosol] + 4-Hydroxyphenylacetate [cytosol]

8. Acetate reversible transport via proton symport (periplasm) (ACt2rpp)
   Acetate [periplasm] + H+ [periplasm] ⇌ Acetate [cytosol] + H+ [cytosol]
   Genes: WP_040300538.1

9. 2-oxoglutarate reversible transport via symport (periplasm) (AKGt2rpp)
   2-Oxoglutarate [periplasm] + H+ [periplasm] ⇌ 2-Oxoglutarate [cytosol] + H+ [cytosol]
   Genes: WP_016195812.1

10. Arsenite transporter via sodium antiport (periplasm) (ASO3t4pp)
   Arsenite [cytosol] + Sodium [periplasm] → Sodium [cytosol] + Arsenite [periplasm]
   Genes: WP_016196673.1

11. Aspartate transport via proton symport (2 H) (periplasm) (ASPt2_2pp)
   L-Aspartate [periplasm] + 2 H+ [periplasm] → L-Aspartate [cytosol] + 2 H+ [cytosol]
   Genes: WP_040300538.1

12. L-aspartate transport in via proton symport (periplasm) (ASPt2pp)
   L-Aspartate [periplasm] + H+ [periplasm] → L-Aspartate [cytosol] + H+ [cytosol]
   Genes: WP_040300538.1

13. Butanol transport via proton symport (periplasm) (BTOHt2rpp)
   H+ [periplasm] + Butanol [periplasm] ⇌ H+ [cytosol] + Butanol [cytosol]

14. Benzoate transport in via proton symport (periplasm) (BZt1pp)
   H+ [periplasm] + Benzoate [periplasm] → H+ [cytosol] + Benzoate [cytosol]
   Genes: WP_040300538.1

15. Calcium transport via ABC system (periplasm) (CA2abcpp), EC 3.6.3.8
   ATP [cytosol] + H2O [cytosol] + Calcium [periplasm] → ADP [cytosol] + Calcium [cytosol] + H+ [cytosol] + Phosphate [cytosol]

16. CO2 transporter via diffusion (periplasm) (CO2tpp)
   CO2 [periplasm] ⇌ CO2 [cytosol]
   Genes: none (spontaneous)

17. D-carnitine outward transport (H+ antiport) (CRNDt2rpp)
   D-Carnitine [periplasm] + H+ [periplasm] ⇌ D-Carnitine [cytosol] + H+ [cytosol]
   Genes: WP_016195812.1

18. L-carnitine outward transport (H+ antiport) (CRNt2rpp)
   L-Carnitine [periplasm] + H+ [periplasm] ⇌ L-Carnitine [cytosol] + H+ [cytosol]
   Genes: WP_016195812.1

19. Crotonobetaine transport via ABC system (periplasm) (CTBTabcpp)
   ATP [cytosol] + H2O [cytosol] + Crotonobetaine [periplasm] → ADP [cytosol] + Crotonobetaine [cytosol] + H+ [cytosol] + Phosphate [cytosol]

20. Cronobetaine outward transport (H+ antiport) (CTBTt2rpp)
   Crotonobetaine [periplasm] + H+ [periplasm] ⇌ Crotonobetaine [cytosol] + H+ [cytosol]
   Genes: WP_016195812.1

21. D-alanine transport in via proton symport (periplasm) (DALAt2pp)
   D-Alanine [periplasm] + H+ [periplasm] → D-Alanine [cytosol] + H+ [cytosol]

22. D-arabinose transport via proton antiport (periplasm) (DARBt3ipp)
   H+ [periplasm] + D Arabinose [cytosol] → H+ [cytosol] + D Arabinose [periplasm]
   Genes: WP_016193726.1 or WP_016196504.1

23. Ethanol reversible transport via diffusion (periplasm) (ETOHtrpp)
   Ethanol [periplasm] ⇌ Ethanol [cytosol]
   Genes: none (spontaneous)

24. Iron (III) transport via ABC system (GTP) (periplasm) (FE3Gabcpp)
   GTP [cytosol] + H2O [cytosol] + Fe3+ [periplasm] → Fe3+ [cytosol] + GDP [cytosol] + H+ [cytosol] + Phosphate [cytosol]
   Genes: WP_016194686.1

25. Enterochelin transport (secretion) (FEENTERtpp)
   Enterochelin [cytosol] + H+ [periplasm] → H+ [cytosol] + Enterochelin [periplasm]

26. L-fucose transport via proton symport (periplasm) (FUCtpp)
   L-Fucose [periplasm] + H+ [periplasm] ⇌ L-Fucose [cytosol] + H+ [cytosol]
   Genes: WP_016196762.1

27. Fumarate transport via proton symport (2 H) (periplasm) (FUMt2_2pp)
   Fumarate [periplasm] + 2 H+ [periplasm] → Fumarate [cytosol] + 2 H+ [cytosol]
   Genes: WP_040300538.1

28. Sn-glycerol-3-phosphoethanolamine transport via ABC system (periplasm) (G3PEabcpp)
   ATP [cytosol] + H2O [cytosol] + Sn-Glycero-3-phosphoethanolamine [periplasm] → ADP [cytosol] + Sn-Glycero-3-phosphoethanolamine [cytosol] + H+ [cytosol] + Phosphate [cytosol]

29. Sn-glycerol-3-phosphoglycerol transport via ABC system (periplasm) (G3PGabcpp)
   ATP [cytosol] + H2O [cytosol] + Glycerophosphoglycerol [periplasm] → ADP [cytosol] + Glycerophosphoglycerol [cytosol] + H+ [cytosol] + Phosphate [cytosol]

30. D-galactose transport in via proton symport (periplasm) (GALt2pp)
   D-Galactose [periplasm] + H+ [periplasm] → D-Galactose [cytosol] + H+ [cytosol]

31. D-galacturonate transport via proton symport, reversible (periplasm) (GALURt2rpp)
   D-Galacturonate [periplasm] + H+ [periplasm] ⇌ D-Galacturonate [cytosol] + H+ [cytosol]
   Genes: WP_016195167.1 or WP_016196619.1

32. D-gluconate transport via proton symport, reversible (periplasm) (GLCNt2rpp)
   D-Gluconate [periplasm] + H+ [periplasm] ⇌ D-Gluconate [cytosol] + H+ [cytosol]
   Genes: WP_016194570.1

33. D-glucuronate transport via proton symport, reversible (periplasm) (GLCURt2rpp)
   D-Glucuronate [periplasm] + H+ [periplasm] ⇌ D-Glucuronate [cytosol] + H+ [cytosol]
   Genes: WP_016195167.1 or WP_016196619.1

34. L-glutamate transport via proton symport, reversible (periplasm) (GLUt2rpp)
   L-Glutamate [periplasm] + H+ [periplasm] ⇌ L-Glutamate [cytosol] + H+ [cytosol]
   Genes: WP_040300538.1

35. Glycerol-3-phosphate : phosphate antiporter (periplasm) (GLYC3Pt6pp)
   Phosphate [cytosol] + Glycerol 3-phosphate [periplasm] → Glycerol 3-phosphate [cytosol] + Phosphate [periplasm]

36. Glycerol transport via channel (periplasm) (GLYCtpp)
   Glycerol [cytosol] ⇌ Glycerol [periplasm]
   Genes: none (spontaneous)

37. H2O transport via diffusion (periplasm) (H2Otpp)
   H2O [periplasm] ⇌ H2O [cytosol]
   Genes: none (spontaneous)

38. Hydrogen transport diffusion (periplasm) (H2tpp)
   H2 [periplasm] ⇌ H2 [cytosol]
   Genes: none (spontaneous)

39. KDO(2)-lipid IV A transport via ABC system (periplasm) (K2L4Aabcpp)
   ATP [cytosol] + H2O [cytosol] + KDO(2)-lipid IV(A) [cytosol] → ADP [cytosol] + H+ [cytosol] + Phosphate [cytosol] + KDO(2)-lipid IV(A) [periplasm]
   Genes: WP_016193970.1 or WP_016194828.1 or WP_040300051.1

40. L-alanyl-D-glutamate transport in via proton symport (periplasm) (LALADGLUtpp)
   L-alanine-D-glutamate [periplasm] + H+ [periplasm] → L-alanine-D-glutamate [cytosol] + H+ [cytosol]
   Genes: WP_016193394.1

41. L-alanyl-L-glutamate transport in via proton symport (periplasm) (LALALGLUtpp)
   L-alanine-L-glutamate [periplasm] + H+ [periplasm] → L-alanine-L-glutamate [cytosol] + H+ [cytosol]
   Genes: WP_016193394.1

42. Lactose transport via proton aniport (periplasm) (LCTSt3ipp)
   Lactose [cytosol] + H+ [periplasm] → H+ [cytosol] + Lactose [periplasm]
   Genes: WP_016193726.1

43. Malate transport via proton symport (2 H) (periplasm) (MALt2_2pp)
   2 H+ [periplasm] + L-Malate [periplasm] → 2 H+ [cytosol] + L-Malate [cytosol]
   Genes: WP_040300538.1

44. Methanol reversible transport via diffusion (periplasm) (MEOHtrpp)
   Methanol [periplasm] ⇌ Methanol [cytosol]
   Genes: none (spontaneous)

45. Nitrogen exchange, diffusion (periplasm) (N2trpp)
   Nitrogen [periplasm] ⇌ Nitrogen [cytosol]

46. Oxaloacetate transport via proton symport 2 H  periplasm (OAAt2_2pp)
   2 H+ [periplasm] + Oxaloacetate [periplasm] → 2 H+ [cytosol] + Oxaloacetate [cytosol]
   Genes: WP_040300538.1

47. Orotate transport via proton symport (2 H) (periplasm) (OROTt2_2pp)
   2 H+ [periplasm] + Orotate [periplasm] → 2 H+ [cytosol] + Orotate [cytosol]
   Genes: WP_040300538.1

48. Oxalate:Formate antiporter (periplasm) (OXFOt4pp)
   Formate [cytosol] + Oxalate [periplasm] ⇌ Oxalate [cytosol] + Formate [periplasm]
   Genes: WP_016194859.1

49. Phosphatidate transport via ABC system (n-C12:0, periplasm) (PA120abcpp)
   ATP [cytosol] + H2O [cytosol] + 1,2-didodecanoyl-sn-glycerol 3-phosphate [cytosol] → ADP [cytosol] + H+ [cytosol] + Phosphate [cytosol] + 1,2-didodecanoyl-sn-glycerol 3-phosphate [periplasm]
   Genes: WP_016193970.1 or WP_016194828.1 or WP_040300051.1

50. Phosphatidate transport via ABC system (n-C14:0, periplasm) (PA140abcpp)
   ATP [cytosol] + H2O [cytosol] + 1,2-ditetradecanoyl-sn-glycerol 3-phosphate [cytosol] → ADP [cytosol] + H+ [cytosol] + Phosphate [cytosol] + 1,2-ditetradecanoyl-sn-glycerol 3-phosphate [periplasm]
   Genes: WP_016193970.1 or WP_016194828.1 or WP_040300051.1

51. Phosphatidate transport via ABC system (n-C14:1, periplasm) (PA141abcpp)
   ATP [cytosol] + H2O [cytosol] + 1,2-ditetradec-7-enoyl-sn-glycerol 3-phosphate [cytosol] → ADP [cytosol] + H+ [cytosol] + Phosphate [cytosol] + 1,2-ditetradec-7-enoyl-sn-glycerol 3-phosphate [periplasm]
   Genes: WP_016193970.1 or WP_016194828.1 or WP_040300051.1

52. Phosphatidate transport via ABC system (n-C16:0, periplasm) (PA160abcpp)
   ATP [cytosol] + H2O [cytosol] + 1,2-dihexadecanoyl-sn-glycerol 3-phosphate [cytosol] → ADP [cytosol] + H+ [cytosol] + Phosphate [cytosol] + 1,2-dihexadecanoyl-sn-glycerol 3-phosphate [periplasm]
   Genes: WP_016193970.1 or WP_016194828.1 or WP_040300051.1

53. Phosphatidate transport via ABC system (n-C16:1, periplasm) (PA161abcpp)
   ATP [cytosol] + H2O [cytosol] + 1,2-dihexadec-9-enoyl-sn-glycerol 3-phosphate [cytosol] → ADP [cytosol] + H+ [cytosol] + Phosphate [cytosol] + 1,2-dihexadec-9-enoyl-sn-glycerol 3-phosphate [periplasm]
   Genes: WP_016193970.1 or WP_016194828.1 or WP_040300051.1

54. Phosphatidate transport via ABC system (n-C18:0, periplasm) (PA180abcpp)
   ATP [cytosol] + H2O [cytosol] + 1,2-dioctadecanoyl-sn-glycerol 3-phosphate [cytosol] → ADP [cytosol] + H+ [cytosol] + Phosphate [cytosol] + 1,2-dioctadecanoyl-sn-glycerol 3-phosphate [periplasm]
   Genes: WP_016193970.1 or WP_016194828.1 or WP_040300051.1

55. Phosphatidate transport via ABC system (n-C18:1, periplasm) (PA181abcpp)
   ATP [cytosol] + H2O [cytosol] + 1,2-dioctadec-11-enoyl-sn-glycerol 3-phosphate [cytosol] → ADP [cytosol] + H+ [cytosol] + Phosphate [cytosol] + 1,2-dioctadec-11-enoyl-sn-glycerol 3-phosphate [periplasm]
   Genes: WP_016193970.1 or WP_016194828.1 or WP_040300051.1

56. Phenylacetic acid transport via sodium symport MSF (PACt3)
   Sodium [periplasm] + Phenylacetic acid [periplasm] ⇌ Sodium [cytosol] + Phenylacetic acid [cytosol]

57. Phosphatidylethanolamine transport via ABC system (n-C12:0, periplasm) (PE120abcpp)
   ATP [cytosol] + H2O [cytosol] + Phosphatidylethanolamine (didodecanoyl, n-C12:0) [cytosol] → ADP [cytosol] + H+ [cytosol] + Phosphate [cytosol] + Phosphatidylethanolamine (didodecanoyl, n-C12:0) [periplasm]
   Genes: WP_016193970.1 or WP_016194828.1 or WP_040300051.1

58. Phosphatidylethanolamine transport via ABC system (n-C14:0, periplasm) (PE140abcpp)
   ATP [cytosol] + H2O [cytosol] + Phosphatidylethanolamine (ditetradecanoyl, n-C14:0) [cytosol] → ADP [cytosol] + H+ [cytosol] + Phosphate [cytosol] + Phosphatidylethanolamine (ditetradecanoyl, n-C14:0) [periplasm]
   Genes: WP_016193970.1 or WP_016194828.1 or WP_040300051.1

59. Phosphatidylethanolamine transport via ABC system (n-C14:1, periplasm) (PE141abcpp)
   ATP [cytosol] + H2O [cytosol] + Phosphatidylethanolamine (ditetradec-7-enoyl, n-C14:1) [cytosol] → ADP [cytosol] + H+ [cytosol] + Phosphate [cytosol] + Phosphatidylethanolamine (ditetradec-7-enoyl, n-C14:1) [periplasm]
   Genes: WP_016193970.1 or WP_016194828.1 or WP_040300051.1

60. Phosphatidylethanolamine transport via ABC system (n-C16:0, periplasm) (PE160abcpp)
   ATP [cytosol] + H2O [cytosol] + Phosphatidylethanolamine (dihexadecanoyl, n-C16:0) [cytosol] → ADP [cytosol] + H+ [cytosol] + Phosphate [cytosol] + Phosphatidylethanolamine (dihexadecanoyl, n-C16:0) [periplasm]
   Genes: WP_016193970.1 or WP_016194828.1 or WP_040300051.1

61. Phosphatidylethanolamine transport via ABC system (n-C16:1, periplasm) (PE161abcpp)
   ATP [cytosol] + H2O [cytosol] + Phosphatidylethanolamine (dihexadec-9enoyl, n-C16:1) [cytosol] → ADP [cytosol] + H+ [cytosol] + Phosphate [cytosol] + Phosphatidylethanolamine (dihexadec-9enoyl, n-C16:1) [periplasm]
   Genes: WP_016193970.1 or WP_016194828.1 or WP_040300051.1

62. Phosphatidylethanolamine transport via ABC system (n-C18:0, periplasm) (PE180abcpp)
   ATP [cytosol] + H2O [cytosol] + Phosphatidylethanolamine (dioctadecanoyl, n-C18:0) [cytosol] → ADP [cytosol] + H+ [cytosol] + Phosphate [cytosol] + Phosphatidylethanolamine (dioctadecanoyl, n-C18:0) [periplasm]
   Genes: WP_016193970.1 or WP_016194828.1 or WP_040300051.1

63. Phosphatidylethanolamine transport via ABC system (n-C18:1, periplasm) (PE181abcpp)
   ATP [cytosol] + H2O [cytosol] + Phosphatidylethanolamine (dioctadec-11-enoyl, n-C18:1) [cytosol] → ADP [cytosol] + H+ [cytosol] + Phosphate [cytosol] + Phosphatidylethanolamine (dioctadec-11-enoyl, n-C18:1) [periplasm]
   Genes: WP_016193970.1 or WP_016194828.1 or WP_040300051.1

64. Phosphatidylglycerol transport via ABC system (n-C12:0, periplasm) (PG120abcpp)
   ATP [cytosol] + H2O [cytosol] + Phosphatidylglycerol (didodecanoyl, n-C12:0) [cytosol] → ADP [cytosol] + H+ [cytosol] + Phosphate [cytosol] + Phosphatidylglycerol (didodecanoyl, n-C12:0) [periplasm]
   Genes: WP_016193970.1 or WP_016194828.1 or WP_040300051.1

65. Phosphatidylglycerol transport via ABC system (n-C14:0, periplasm) (PG140abcpp)
   ATP [cytosol] + H2O [cytosol] + Phosphatidylglycerol (ditetradecanoyl, n-C14:0) [cytosol] → ADP [cytosol] + H+ [cytosol] + Phosphate [cytosol] + Phosphatidylglycerol (ditetradecanoyl, n-C14:0) [periplasm]
   Genes: WP_016193970.1 or WP_016194828.1 or WP_040300051.1

66. Phosphatidylglycerol transport via ABC system (n-C14:1, periplasm) (PG141abcpp)
   ATP [cytosol] + H2O [cytosol] + Phosphatidylglycerol (ditetradec-7-enoyl, n-C14:1) [cytosol] → ADP [cytosol] + H+ [cytosol] + Phosphate [cytosol] + Phosphatidylglycerol (ditetradec-7-enoyl, n-C14:1) [periplasm]
   Genes: WP_016193970.1 or WP_016194828.1 or WP_040300051.1

67. Phosphatidylglycerol transport via ABC system (n-C16:0, periplasm) (PG160abcpp)
   ATP [cytosol] + H2O [cytosol] + Phosphatidylglycerol (dihexadecanoyl, n-C16:0) [cytosol] → ADP [cytosol] + H+ [cytosol] + Phosphate [cytosol] + Phosphatidylglycerol (dihexadecanoyl, n-C16:0) [periplasm]
   Genes: WP_016193970.1 or WP_016194828.1 or WP_040300051.1

68. Phosphatidylglycerol transport via ABC system (n-C16:1, periplasm) (PG161abcpp)
   ATP [cytosol] + H2O [cytosol] + Phosphatidylglycerol (dihexadec-9-enoyl, n-C16:1) [cytosol] → ADP [cytosol] + H+ [cytosol] + Phosphate [cytosol] + Phosphatidylglycerol (dihexadec-9-enoyl, n-C16:1) [periplasm]
   Genes: WP_016193970.1 or WP_016194828.1 or WP_040300051.1

69. Phosphatidylglycerol transport via ABC system (n-C18:0, periplasm) (PG180abcpp)
   ATP [cytosol] + H2O [cytosol] + Phosphatidylglycerol (dioctadecanoyl, n-C18:0) [cytosol] → ADP [cytosol] + H+ [cytosol] + Phosphate [cytosol] + Phosphatidylglycerol (dioctadecanoyl, n-C18:0) [periplasm]
   Genes: WP_016193970.1 or WP_016194828.1 or WP_040300051.1

70. Phosphatidylglycerol transport via ABC system (n-C18:1, periplasm) (PG181abcpp)
   ATP [cytosol] + H2O [cytosol] + Phosphatidylglycerol (dioctadec-11-enoyl, n-C18:1) [cytosol] → ADP [cytosol] + H+ [cytosol] + Phosphate [cytosol] + Phosphatidylglycerol (dioctadec-11-enoyl, n-C18:1) [periplasm]
   Genes: WP_016193970.1 or WP_016194828.1 or WP_040300051.1

71. Phosphatidylglycerophosphate transport via ABC system (n-C12:0, periplasm) (PGP120abcpp)
   ATP [cytosol] + H2O [cytosol] + Phosphatidylglycerophosphate (didodecanoyl, n-C12:0) [cytosol] → ADP [cytosol] + H+ [cytosol] + Phosphate [cytosol] + Phosphatidylglycerophosphate (didodecanoyl, n-C12:0) [periplasm]
   Genes: WP_016193970.1 or WP_016194828.1 or WP_040300051.1

72. Phosphatidylglycerophosphate transport via ABC system (n-C14:0, periplasm) (PGP140abcpp)
   ATP [cytosol] + H2O [cytosol] + Phosphatidylglycerophosphate (ditetradecanoyl, n-C14:0) [cytosol] → ADP [cytosol] + H+ [cytosol] + Phosphate [cytosol] + Phosphatidylglycerophosphate (ditetradecanoyl, n-C14:0) [periplasm]
   Genes: WP_016193970.1 or WP_016194828.1 or WP_040300051.1

73. Phosphatidylglycerophosphate transport via ABC system (n-C14:1, periplasm) (PGP141abcpp)
   ATP [cytosol] + H2O [cytosol] + Phosphatidylglycerophosphate (ditetradec-7-enoyl, n-C14:1) [cytosol] → ADP [cytosol] + H+ [cytosol] + Phosphate [cytosol] + Phosphatidylglycerophosphate (ditetradec-7-enoyl, n-C14:1) [periplasm]
   Genes: WP_016193970.1 or WP_016194828.1 or WP_040300051.1

74. Phosphatidylglycerophosphate transport via ABC system (n-C16:0, periplasm) (PGP160abcpp)
   ATP [cytosol] + H2O [cytosol] + Phosphatidylglycerophosphate (dihexadecanoyl, n-C16:0) [cytosol] → ADP [cytosol] + H+ [cytosol] + Phosphate [cytosol] + Phosphatidylglycerophosphate (dihexadecanoyl, n-C16:0) [periplasm]
   Genes: WP_016193970.1 or WP_016194828.1 or WP_040300051.1

75. Phosphatidylglycerophosphate transport via ABC system (n-C16:1, periplasm) (PGP161abcpp)
   ATP [cytosol] + H2O [cytosol] + Phosphatidylglycerophosphate (dihexadec-9-enoyl, n-C16:1) [cytosol] → ADP [cytosol] + H+ [cytosol] + Phosphate [cytosol] + Phosphatidylglycerophosphate (dihexadec-9-enoyl, n-C16:1) [periplasm]
   Genes: WP_016193970.1 or WP_016194828.1 or WP_040300051.1

76. Phosphatidylglycerophosphate transport via ABC system (n-C18:0, periplasm) (PGP180abcpp)
   ATP [cytosol] + H2O [cytosol] + Phosphatidylglycerophosphate (dioctadecanoyl, n-C18:0) [cytosol] → ADP [cytosol] + H+ [cytosol] + Phosphate [cytosol] + Phosphatidylglycerophosphate (dioctadecanoyl, n-C18:0) [periplasm]
   Genes: WP_016193970.1 or WP_016194828.1 or WP_040300051.1

77. Phosphatidylglycerophosphate transport via ABC system (n-C18:1, periplasm) (PGP181abcpp)
   ATP [cytosol] + H2O [cytosol] + Phosphatidylglycerophosphate (dioctadec-11-enoyl, n-C18:1) [cytosol] → ADP [cytosol] + H+ [cytosol] + Phosphate [cytosol] + Phosphatidylglycerophosphate (dioctadec-11-enoyl, n-C18:1) [periplasm]
   Genes: WP_016193970.1 or WP_016194828.1 or WP_040300051.1

78. L-phenylalanine reversible transport via proton symport (periplasm) (PHEt2rpp)
   H+ [periplasm] + L-Phenylalanine [periplasm] ⇌ H+ [cytosol] + L-Phenylalanine [cytosol]
   Genes: WP_016194583.1

79. Inorganic diphosphatase (one proton translocation) (periplasm) (PPA_1pp), EC 3.6.1.1
   H2O [cytosol] + Diphosphate [cytosol] → 2 Phosphate [cytosol] + H+ [periplasm]
   Genes: WP_083936612.1

80. Na+/Propionate symporter (periplasm) (PPAt4pp)
   Sodium [periplasm] + Propionate (n-C3:0) [periplasm] → Sodium [cytosol] + Propionate (n-C3:0) [cytosol]

81. L-Prolinylglycine (Pro-Gly) transport via ABC system (periplasm) (PROGLYabcpp)
   ATP [cytosol] + H2O [cytosol] + L-Prolinylglycine [periplasm] → ADP [cytosol] + H+ [cytosol] + Phosphate [cytosol] + L-Prolinylglycine [cytosol]

82. L-proline reversible transport via proton symport (periplasm) (PROt2rpp)
   H+ [periplasm] + L-Proline [periplasm] ⇌ H+ [cytosol] + L-Proline [cytosol]
   Genes: WP_016195812.1

83. Shikimate transport in via proton symport (periplasm) (SKMt2pp)
   H+ [periplasm] + Shikimate [periplasm] → H+ [cytosol] + Shikimate [cytosol]
   Genes: WP_016195812.1

84. Succinate transport via proton symport (2 H) (periplasm) (SUCCt2_2pp)
   2 H+ [periplasm] + Succinate [periplasm] → 2 H+ [cytosol] + Succinate [cytosol]
   Genes: WP_040300538.1

85. D Tartrate facilitated transport periplasm (TARTRDtpp)
   D-tartrate [periplasm] ⇌ D-tartrate [cytosol]

86. Trehalose transport via PEP:Pyr PTS (periplasm) (TREptspp), EC 2.7.1.69
   Phosphoenolpyruvate [cytosol] + Trehalose [periplasm] → Pyruvate [cytosol] + Alpha,alpha'-Trehalose 6-phosphate [cytosol]

87. L-tyrosine reversible transport via proton symport (periplasm) (TYRt2rpp)
   H+ [periplasm] + L-Tyrosine [periplasm] ⇌ H+ [cytosol] + L-Tyrosine [cytosol]
   Genes: WP_016194583.1

88. Uridine transport in via proton symport (periplasm) (URIt2pp)
   H+ [periplasm] + Uridine [periplasm] ⇌ H+ [cytosol] + Uridine [cytosol]

89. L-arabinose transport via proton symport (periplasm) (ARBt2rpp)
   L-Arabinose [periplasm] + H+ [periplasm] ⇌ L-Arabinose [cytosol] + H+ [cytosol]

90. L-arabinose transport via proton antiport (periplasm) (ARBt3ipp)
   L-Arabinose [cytosol] + H+ [periplasm] → H+ [cytosol] + L-Arabinose [periplasm]
   Genes: WP_016193726.1

91. Arsenate reversible transport via symport (periplasm) (ASO4rt2rpp)
   H+ [periplasm] + Arsenate [periplasm] ⇌ Arsenate [cytosol] + H+ [cytosol]
   Genes: WP_016195636.1

92. Arsenate transporter via sodium antiport (periplasm) (ASO4t4pp)
   Arsenate [cytosol] + Sodium [periplasm] → Sodium [cytosol] + Arsenate [periplasm]
   Genes: WP_016196673.1

93. Cadmium (Cd+2) transport out via proton antiport (periplasm) (CD2t4pp)
   Cadmium [cytosol] + H+ [periplasm] + Potassium [periplasm] → H+ [cytosol] + Potassium [cytosol] + Cadmium [periplasm]
   Genes: WP_016193396.1 and WP_016195956.1 and WP_016195957.1 and WP_040300012.1

94. Ammonium transport out via K+ antiport (periplasm) (NH4t4pp)
   Potassium [cytosol] + Ammonium [periplasm] → Ammonium [cytosol] + Potassium [periplasm]
   Genes: WP_016193501.1

95. Cobalt transport out via proton antiporter (periplasm) (COBALTt4pp)
   Co2+ [cytosol] + H+ [periplasm] + Potassium [periplasm] → H+ [cytosol] + Potassium [cytosol] + Co2+ [periplasm]
   Genes: WP_016193396.1 and WP_016195956.1 and WP_016195957.1 and WP_040300012.1

96. Iron(II) transport out via antiport (periplasm) (FE2t4pp)
   Fe2+ [cytosol] + H+ [periplasm] + Potassium [periplasm] → H+ [cytosol] + Potassium [cytosol] + Fe2+ [periplasm]
   Genes: WP_016193396.1 and WP_016195956.1 and WP_016195957.1 and WP_040300012.1

97. Iron (II) transport via ABC system (GTP) (periplasm) (FE2Gabcpp)
   GTP [cytosol] + H2O [cytosol] + Fe2+ [periplasm] → Fe2+ [cytosol] + GDP [cytosol] + H+ [cytosol] + Phosphate [cytosol]
   Genes: WP_016194686.1

98. H+/K+ gastric/non-gastric P-ATPase and ABC ATPase (periplasm) (HKtpp), EC 3.6.3.12
   ATP [cytosol] + H2O [cytosol] + Potassium [periplasm] → ADP [cytosol] + Potassium [cytosol] + Phosphate [cytosol] + H+ [periplasm]
   Genes: WP_016193623.1 and WP_016193624.1 and WP_016193625.1

99. Nickel transport out via antiport (periplasm) (NI2t4pp)
   Nickel [cytosol] + H+ [periplasm] + Potassium [periplasm] → H+ [cytosol] + Potassium [cytosol] + Nickel [periplasm]
   Genes: WP_016193396.1 and WP_016195956.1 and WP_016195957.1 and WP_040300012.1

100. Zinc transport out via antiport (periplasm) (ZN2t4pp)
   Zinc [cytosol] + H+ [periplasm] + Potassium [periplasm] → H+ [cytosol] + Potassium [cytosol] + Zinc [periplasm]
   Genes: WP_016193396.1 and WP_016195956.1 and WP_016195957.1 and WP_040300012.1

101. Indole transport via proton symport, irreversible (periplasm) (INDOLEt2pp)
   H+ [cytosol] + Indole [cytosol] → H+ [periplasm] + Indole [periplasm]
   Genes: WP_016195702.1 or WP_016197044.1 or (WP_016197462.1 and WP_016197463.1) or (WP_016196555.1 and WP_016197462.1 and WP_016197463.1)

102. Indole transport via proton symport, reversible (periplasm) (INDOLEt2rpp)
   H+ [periplasm] + Indole [periplasm] ⇌ H+ [cytosol] + Indole [cytosol]

103. Melibiose transport in via symport (periplasm) (MELIBt2pp)
   H+ [periplasm] + Melibiose [periplasm] → H+ [cytosol] + Melibiose [cytosol]

104. Melibiose transport in via antiport (periplasm) (MELIBt3ipp)
   Melibiose [cytosol] + H+ [periplasm] → H+ [cytosol] + Melibiose [periplasm]
   Genes: WP_016193726.1

Genes: WP_016195812.1, WP_040300538.1, WP_016193726.1, WP_016196673.1, WP_016195636.1, WP_016193396.1, WP_016195956.1, WP_016195957.1, WP_040300012.1, WP_016196504.1, WP_016194686.1, WP_016196762.1, WP_016195167.1, WP_016196619.1, WP_016194570.1, WP_016193623.1, WP_016193624.1, WP_016193625.1, WP_016195702.1, WP_016197044.1, WP_016197462.1, WP_016197463.1, WP_016196555.1, WP_016193970.1, WP_016194828.1, WP_040300051.1, WP_016193394.1, WP_016193501.1, WP_016194859.1, WP_016194583.1, WP_083936612.1